A KEGG organism pathway
Organism: Ornithinimicrobium avium (Prokaryotes > Bacteria > Actinomycetota > Ornithinimicrobium)
Derived from the reference map by orthology, which does not show that the pathway is active here.

Reaction sequence 1 (genes listed for only part of it)
(1) L-Glutamate => 4-Aminobutanoate. Reaction R00261. No gene is listed for this step.
(2) 4-Aminobutanoate <=> Succinate semialdehyde. 4-Aminobutanoate + 2-Oxoglutarate <=> Succinate semialdehyde + L-Glutamate (R01648, EC 2.6.1.19). Catalysed by 4-aminobutyrate aminotransferase: DV701_10735.
(3) Succinate semialdehyde => Succinate. Succinate semialdehyde + NAD+ + H2O <=> Succinate + NADH + H+ (R00713, EC 1.2.1.16). Catalysed by succinate-semialdehyde dehydrogenase / glutarate-semialdehyde dehydrogenase: DV701_10740. Alternatively: Succinate semialdehyde + NADP+ + H2O <=> Succinate + NADPH + H+ (R00714, EC 1.2.1.16, 1.2.1.79). Catalysed by succinate-semialdehyde dehydrogenase / glutarate-semialdehyde dehydrogenase: DV701_10740.

Reaction sequence 2 (genes listed for only part of it)
(1) Acetyl-CoA <=> Acetoacetyl-CoA. 2 Acetyl-CoA <=> CoA + Acetoacetyl-CoA (R00238, EC 2.3.1.9). Catalysed by acetyl-CoA C-acetyltransferase: DV701_15445, DV701_16675, DV701_02870, DV701_08190.
(2) Acetoacetyl-CoA + Acetyl-CoA => (S)-3-Hydroxy-3-methylglutaryl-CoA. Reaction R01978. No gene is listed for this step.
(3) (S)-3-Hydroxy-3-methylglutaryl-CoA => Acetoacetate + Acetyl-CoA. (S)-3-Hydroxy-3-methylglutaryl-CoA <=> Acetyl-CoA + Acetoacetate (R01360, EC 4.1.3.4). Catalysed by hydroxymethylglutaryl-CoA lyase: DV701_16225.
(4) Acetoacetate <=> (R)-3-Hydroxybutanoate. (R)-3-Hydroxybutanoate + NAD+ <=> Acetoacetate + NADH + H+ (R01361, EC 1.1.1.30). Catalysed by 3-hydroxybutyrate dehydrogenase: DV701_03925, DV701_11380.
(5) From the product of step 3: Acetoacetate => Acetone. Reaction R01366. No gene is listed for this step.

Further reactions
  Acetoacetate <=> Acetoacetyl-CoA. Succinyl-CoA + Acetoacetate <=> Succinate + Acetoacetyl-CoA (R00410, EC 2.8.3.5). Catalysed by 3-oxoacid CoA-transferase subunit A: DV701_06645; 3-oxoacid CoA-transferase subunit B: DV701_06650.
  Succinate <=> Fumarate. Quinone + Succinate <=> Hydroquinone + Fumarate (R02164, EC 1.3.5.1). Catalysed by succinate dehydrogenase flavoprotein subunit: DV701_15145; succinate dehydrogenase iron-sulfur subunit: DV701_15150; succinate dehydrogenase cytochrome b subunit: DV701_15140.
  (R)-Malate <=> Pyruvate. (R)-Malate + NAD+ <=> Pyruvate + CO2 + NADH + H+ (R00215, EC 1.1.1.83). Catalysed by tartrate dehydrogenase/decarboxylase / D-malate dehydrogenase: DV701_04755.
  Pyruvate => (S)-2-Acetolactate. (S)-2-Acetolactate + CO2 <=> 2 Pyruvate (R00226, EC 2.2.1.6). Catalysed by acetolactate synthase I/II/III large subunit: DV701_08970; acetolactate synthase I/III small subunit: ilvN (DV701_08965).
  Pyruvate => Acetyl-CoA. 2 Reduced ferredoxin + Acetyl-CoA + CO2 + 2 H+ <=> 2 Oxidized ferredoxin + Pyruvate + CoA (R01196, EC 1.2.7.11). Catalysed by 2-oxoglutarate/2-oxoacid ferredoxin oxidoreductase subunit alpha: DV701_16450; 2-oxoglutarate/2-oxoacid ferredoxin oxidoreductase subunit beta: DV701_16445.
  Crotonoyl-CoA <=> (S)-3-Hydroxybutanoyl-CoA. (S)-3-Hydroxybutanoyl-CoA <=> Crotonoyl-CoA + H2O (R03026, EC 4.2.1.17). Catalysed by enoyl-CoA hydratase: DV701_08105.
  (S)-3-Hydroxybutanoyl-CoA <=> Acetoacetyl-CoA. (S)-3-Hydroxybutanoyl-CoA + NADP+ <=> Acetoacetyl-CoA + NADPH + H+ (R01976, EC 1.1.1.157). Catalysed by 3-hydroxybutyryl-CoA dehydrogenase: DV701_13630, DV701_08215.
  (R)-3-Hydroxybutanoyl-CoA <=> Acetoacetyl-CoA. (R)-3-Hydroxybutanoyl-CoA + NADP+ <=> Acetoacetyl-CoA + NADPH + H+ (R01977, EC 1.1.1.36). Catalysed by acetoacetyl-CoA reductase: DV701_06395.
  (R)-3-Hydroxybutanoyl-CoA <=> Poly-beta-hydroxybutyrate. n (R)-3-Hydroxybutanoyl-CoA <=> Poly-beta-hydroxybutyrate + n CoA (R04254, EC 2.3.1.304). Catalysed by poly[(R)-3-hydroxyalkanoate] polymerase subunit PhaC: DV701_06380.
  Poly-beta-hydroxybutyrate <=> (R)-3-((R)-3-Hydroxybutanoyloxy)butanoate. Poly-beta-hydroxybutyrate + H2O <=> Poly[(R)-3-hydroxybutanoate]x + (R)-3-((R)-3-Hydroxybutanoyloxy)butanoate (R05118, EC 3.1.1.75). Catalysed by poly(3-hydroxybutyrate) depolymerase: DV701_06390.

Compounds on the reference map, across all species
Pyruvate; Acetyl-CoA; L-Glutamate; 2-Oxoglutarate; Succinate; Succinyl-CoA; Fumarate; Methanol; Butanoyl-CoA; Acetoacetate; Acetone; Succinate semialdehyde; Butanoic acid; Acetoacetyl-CoA; 4-Aminobutanoate; (S)-3-Hydroxy-3-methylglutaryl-CoA; (R)-Malate; Diacetyl; (R)-Acetoin; Crotonoyl-CoA; 4-Hydroxybutanoic acid; (R)-3-Hydroxybutanoate; (S)-3-Hydroxybutanoyl-CoA; Maleic acid; Butanal; (S)-Acetoin; Propan-2-ol; Vinylacetyl-CoA; Glutaconyl-1-CoA; Butanoylphosphate; 2-Hydroxyglutarate; (R,R)-Butane-2,3-diol; (S,S)-Butane-2,3-diol; 2-Hydroxyglutaryl-CoA; (R)-3-Hydroxybutanoyl-CoA; (R)-3-((R)-3-Hydroxybutanoyloxy)butanoate; (S)-2-Acetolactate; 1-Butanol; Poly-beta-hydroxybutyrate; 3-Butynoate; 3-Butyn-1-al; 3-Butyn-1-ol; 4-Hydroxybutyryl-CoA; Methyl acetate; meso-2,3-Butanediol; Propane; Butane

The pathway described above: Butanoate metabolism - Ornithinimicrobium avium
KEGG pathway orn00650
Class: Metabolism > Carbohydrate metabolism

Related pathways
  Glycolysis / Gluconeogenesis; Citrate cycle (TCA cycle); Alanine, aspartate and glutamate metabolism; Arginine and proline metabolism; Pyruvate metabolism; Vitamin B6 metabolism
